Organism: Paenibacillus agri. Proteins placed by automatic annotation (unreviewed entries).

Sub-pathway: CO(2) and NH(3) from urea (urease route)
Step 1 of 1: urease (EC 3.5.1.5). Genes: ureC (HPT30_08375, A0A850EHK9), ureA (HPT30_08365, A0A850EJ04), ureB (HPT30_08370, A0A850ELH5)
  urea + 2 H2O + H(+) = hydrogencarbonate + 2 NH4(+) [RHEA:20557]

Pathway: urea degradation (nitrogen metabolism) in Paenibacillus agri.
